A KEGG organism pathway
Organism: Saccharomonospora viridis (Prokaryotes > Bacteria > Actinomycetota > Saccharomonospora)
The steps and any description are KEGG's general ones. This genome's genes are matched to them by orthology.

## Reaction sequence 1 (genes listed for only part of it)
1. Tetrahydrofolate <=> 5,10-Methylenetetrahydrofolate. 5,10-Methylenetetrahydrofolate + Glycine + H2O <=> Tetrahydrofolate + L-Serine (R00945, EC 2.1.2.1). Catalysed by glycine hydroxymethyltransferase: Svir_13350, Svir_18800.
2. 5,10-Methylenetetrahydrofolate <=> 5,10-Methenyltetrahydrofolate. 5,10-Methylenetetrahydrofolate + NADP+ <=> 5,10-Methenyltetrahydrofolate + NADPH (R01220, EC 1.5.1.5). Catalysed by methylenetetrahydrofolate dehydrogenase (NADP+) / methenyltetrahydrofolate cyclohydrolase: Svir_05000, Svir_11680.
3. 5,10-Methenyltetrahydrofolate <=> 10-Formyltetrahydrofolate. 5,10-Methenyltetrahydrofolate + H2O <=> 10-Formyltetrahydrofolate + H+ (R01655, EC 3.5.4.9). Catalysed by methylenetetrahydrofolate dehydrogenase (NADP+) / methenyltetrahydrofolate cyclohydrolase: Svir_05000, Svir_11680.
4. 10-Formyltetrahydrofolate <=> Tetrahydrofolate. Reaction R00943. No gene is listed for this step.

## Further reactions
* 5-Methyltetrahydrofolate <=> Tetrahydrofolate. 5-Methyltetrahydrofolate + L-Homocysteine <=> Tetrahydrofolate + L-Methionine (R00946, EC 2.1.1.13). Catalysed by 5-methyltetrahydrofolate--homocysteine methyltransferase: Svir_27020.
* Tetrahydrofolate <=> 5,10-Methylenetetrahydrofolate. [Protein]-S8-aminomethyldihydrolipoyllysine + Tetrahydrofolate <=> Dihydrolipoylprotein + 5,10-Methylenetetrahydrofolate + Ammonia (R04125, EC 2.1.2.10). Catalysed by glycine cleavage system T protein (aminomethyltransferase): Svir_13330.
* 5,10-Methylenetetrahydrofolate <=> Tetrahydrofolate. 5,10-Methylenetetrahydrofolate + dUMP + NADPH + H+ <=> Tetrahydrofolate + dTMP + NADP+ (R06613, EC 2.1.1.148). Catalysed by thymidylate synthase (FAD): Svir_25280.
* 5,10-Methylenetetrahydrofolate => 5-Methyltetrahydrofolate. 5-Methyltetrahydrofolate + NAD+ <=> 5,10-Methylenetetrahydrofolate + NADH + H+ (R07168, EC 1.5.1.54). Catalysed by methylenetetrahydrofolate reductase (NADH): Svir_27000, Svir_11660.
* 5,10-Methenyltetrahydrofolate => Folinic acid. Folinic acid <=> 5,10-Methenyltetrahydrofolate + H2O (R02300, EC 2.1.2.10). Catalysed by glycine cleavage system T protein (aminomethyltransferase): Svir_13330.
* Folinic acid => 5,10-Methenyltetrahydrofolate. ATP + Folinic acid + H+ <=> ADP + Orthophosphate + 5,10-Methenyltetrahydrofolate (R02301, EC 6.3.3.2). Catalysed by 5-formyltetrahydrofolate cyclo-ligase: Svir_01930, Svir_32680.
* 5,10-Methenyltetrahydrofolate => Tetrahydrofolate. 5'-Phosphoribosylglycinamide + 5,10-Methenyltetrahydrofolate + H2O <=> 5'-Phosphoribosyl-N-formylglycinamide + Tetrahydrofolate (R04326, EC 2.1.2.2). Catalysed by phosphoribosylglycinamide formyltransferase 1: Svir_04960.
* 10-Formyltetrahydrofolate => Tetrahydrofolate. 10-Formyltetrahydrofolate + H2O <=> Formate + Tetrahydrofolate (R00944, EC 3.5.1.10). Catalysed by formyltetrahydrofolate deformylase: Svir_18880, Svir_02600, Svir_11670.
* 10-Formyltetrahydrofolate => Tetrahydrofolate. L-Methionyl-tRNA + 10-Formyltetrahydrofolate <=> Tetrahydrofolate + N-Formylmethionyl-tRNA (R03940, EC 2.1.2.9). Catalysed by methionyl-tRNA formyltransferase: Svir_15680, Svir_02540.
* 10-Formyltetrahydrofolate <=> Tetrahydrofolate. 10-Formyltetrahydrofolate + 5'-Phosphoribosylglycinamide <=> Tetrahydrofolate + 5'-Phosphoribosyl-N-formylglycinamide (R04325, EC 2.1.2.2). Catalysed by phosphoribosylglycinamide formyltransferase 1: Svir_04960.
* 10-Formyltetrahydrofolate <=> Tetrahydrofolate. 10-Formyltetrahydrofolate + 1-(5'-Phosphoribosyl)-5-amino-4-imidazolecarboxamide <=> Tetrahydrofolate + 1-(5'-Phosphoribosyl)-5-formamido-4-imidazolecarboxamide (R04560, EC 2.1.2.3). Catalysed by phosphoribosylaminoimidazolecarboxamide formyltransferase / IMP cyclohydrolase: Svir_04970.

The pathway described above: One carbon pool by folate - Saccharomonospora viridis
KEGG pathway svi00670
Class: Metabolism > Metabolism of cofactors and vitamins

## Modules complete in this genome
* Betaine biosynthesis, choline => betaine (M00555)
* Glycine cleavage system (M00621)
